# Vesicle trafficking > endocytic trafficking > Retromer-mediated protein recycling > BLOC-1 regulatory complex

Organism: Brassica rapa
Source: MapMan bin assignment (PLAZA 5.0)

Vesicle trafficking > endocytic trafficking > Retromer-mediated protein recycling > BLOC-1 regulatory complex > component BLOS2 (2):
- BraA06t26742Z
- BraA09t36127Z

Identifier: 22.4.2.4
Parent bin: Vesicle trafficking > endocytic trafficking > Retromer-mediated protein recycling
Child terms with annotated genes: Vesicle trafficking > endocytic trafficking > Retromer-mediated protein recycling > BLOC-1 regulatory complex > component BLOS2 (2)
